TRNA-queuosine biosynthesis in Prosthecobacter fusiformis

Class: tRNA modification. Proteins placed by automatic annotation (unreviewed entries).

Member: preQ1 synthase (EC 1.7.1.13). Genes: queF (EI77_03828, A0A4R7RL77)
  7-aminomethyl-7-carbaguanine + 2 NADP(+) = 7-cyano-7-carbaguanine + 2 NADPH + 3 H(+) [RHEA:13409]
Member: tRNA-guanosine(34) preQ1 transglycosylase (EC 2.4.2.29). Genes: tgt (EI77_03428, A0A4R7RR84), tgt (EI77_01074, A0A4R7SRZ0)
  7-aminomethyl-7-carbaguanine + guanosine(34) in tRNA = 7-aminomethyl-7-carbaguanosine(34) in tRNA + guanine [RHEA:24104]
Member: S-adenosylmethionine:tRNA ribosyltransferase-isomerase (EC 2.4.99.17). Genes: queA (EI77_04102, A0A4R7RKI3)
  7-aminomethyl-7-carbaguanosine(34) in tRNA + S-adenosyl-L-methionine = epoxyqueuosine(34) in tRNA + adenine + L-methionine + 2 H(+) [RHEA:32155]
Member: epoxyqueuosine reductase (EC 1.17.99.6). Genes: queG (EI77_00868, A0A4R7STI2)
  epoxyqueuosine(34) in tRNA + AH2 = queuosine(34) in tRNA + A + H2O [RHEA:32159]
